Tetrahydrofolate biosynthesis in Thermosulfuriphilus ammonigenes

Class: Cofactor biosynthesis. Proteins placed by automatic annotation (unreviewed entries).

Other members. Genes: folK (G4V39_04735, A0A6G7PVH4)
